Pathway: Chemokine signaling pathway - Eptesicus fuscus (big brown bat)
KEGG pathway efus04062
Organism: Eptesicus fuscus (big brown bat) (Eukaryotes > Animals > Mammals > Chiroptera)
The steps and any description are KEGG's general ones. This genome's genes are matched to them by orthology.
Class: Organismal Systems > Immune system

Inflammatory immune response requires the recruitment of leukocytes to the site of inflammation upon foreign insult. Chemokines are small chemoattractant peptides that provide directional cues for the cell trafficking and thus are vital for protective host response. In addition, chemokines regulate plethora of biological processes of hematopoietic cells to lead cellular activation, differentiation and survival. The chemokine signal is transduced by chemokine receptors (G-protein coupled receptors) expressed on the immune cells. After receptor activation, the alpha- and beta-gamma-subunits of G protein dissociate to activate diverse downstream pathways resulting in cellular polarization and actin reorganization. Various members of small GTPases are involved in this process. Induction of nitric oxide and production of reactive oxygen species are as well regulated by chemokine signal via calcium mobilization and diacylglycerol production.

[Interactions and regulation (reference wiring, genes placed by orthology)]
CXCL6 group (CXCL6, CXCL8, CXCL9, CXCL10, CXCL11, CXCL12, CXCL13, CXCL16, CXCL14, CX3CL1, CCL1, CCL5, CCL16, CCL17, CCL19, CCL20, CCL21, CCL22, CCL25, CCL27, CCL28, 103288017 [CXCL1_2_3], 103288018 [CXCL1_2_3], 129151883 [CXCL1_2_3], 129151884 [PPBP], 129150475 [IL8], 103287942 [PF4], 103296571 [XCL], 103291683 [CCL2], 103297028 [CCL3], 103297150 [CCL3], 103293207 [CCL4], 103297026 [CCL4], 103291686 [CCL8], 103291685 [CCL11], 103291813 [CCL13], 114229605 [CCL15_23], 129147400 [CCL15_23], 103286030 [CCL26], 114231698 [CCL27]) activates CXCR3 group (CXCR3, CXCR4, CXCR5, CXCR6, XCR1, CX3CR1, CCR8, CCR6, CCR9, CCR4, CCR7, CCR2, CCR1, CCR10, 103289325 [CXCR2], 103289406 [CXCR1], 103297508 [CCR5], 103297525 [CCR3]) by binding.
CXCR3 group activates JAK2/JAK3 and GNAI3/GNAI1/GNAI2.
CXCR3 group is linked to 129147180 [GNAQ] (relation type not given).
JAK2/JAK3 activates STAT1 group (STAT1, STAT2, STAT3, STAT5B) by phosphorylation.
GNAI3/GNAI1/GNAI2 inhibits ADCY1 group (ADCY1, ADCY2, ADCY3, ADCY4, ADCY5, ADCY6, ADCY7, ADCY8, ADCY9).
GNAI3/GNAI1/GNAI2 activates LYN group (LYN, HCK, FGR, SRC).
GNAI3/GNAI1/GNAI2 dissociates from GNB1 group (GNB1, GNB2, GNB3, GNB4, GNB5, GNG2, GNG3, GNG4, GNG5, GNG7, GNG8, GNG10, GNG12, GNG14, GNG13, GNGT2, 103286474 [GNG5], 103292609 [GNG5], 103297851 [GNG5], 103299657 [GNG5], 129150929 [GNG5], 103292756 [GNG11], 114234933 [GNGT1]).
ADCY1 group activates PRKACB/PRKACA via 3',5'-Cyclic AMP.
GNB1 group activates PREX1, PIK3CA group (PIK3CA, PIK3CD, PIK3CB, PIK3R3, PIK3R2, PIK3R1) and PLCB1 group (PLCB1, PLCB4, PLCB2, PLCB3, PLCG1, PLCG2).
PIK3CA group indirectly activates HRAS/KRAS/NRAS and PRKCZ.
PIK3CA group activates AKT2/AKT3/AKT1 and PREX1 via Phosphatidylinositol-3,4,5-trisphosphate.
PIK3CA group activates ITK.
PIK3CA group activates PTK2 by phosphorylation.
PRKCZ activates MAPK1/MAPK3.
HRAS/KRAS/NRAS activates RAF1/BRAF.
RAF1/BRAF activates MAP2K1 by phosphorylation.
MAP2K1 activates MAPK1/MAPK3 by phosphorylation.
PREX1 activates RAC1/RAC2/RAC3.
RAC1/RAC2/RAC3 indirectly activates PAK1.
AKT2/AKT3/AKT1 acts indirectly on CHUK/IKBKB/IKBKG (phosphorylation).
AKT2/AKT3/AKT1 inhibits GSK3A/GSK3B and FOXO3 by phosphorylation.
CHUK/IKBKB/IKBKG phosphorylates NFKBIA/NFKBIB.
NFKBIA/NFKBIB dissociates from NFKB1/RELA.
ITK activates VAV3/VAV2/VAV1.
VAV3/VAV2/VAV1 activates RAC1/RAC2/RAC3 and RHOA/103295254 [RHOA].
VAV3/VAV2/VAV1 indirectly activates CDC42/103286714 [CDC42]/103289160 [CDC42].
CDC42/103286714 [CDC42]/103289160 [CDC42] activates PAK1, WAS and the complex of PARD3 + PRKCZ + TIAM1.
RHOA/103295254 [RHOA] activates ROCK1/ROCK2.
PTK2 activates PXN by phosphorylation.
PTK2 binds BCAR1.
BCAR1 binds CRKL/CRK.
PLCB1 group activates D-myo-Inositol 1,4,5-trisphosphate.
PLCB1 group activates PRKCB/PRKCD via Diacylglycerol.
PRKCB/PRKCD indirectly activates NCF1 and PTK2B.
PTK2B activates the complex of PTK2 + CRKL/CRK + BCAR1 + PXN.
LYN group activates SHC1 group (SHC1, SHC2, SHC3, SHC4) and ITK.
LYN group activates PIK3CA group, the complex of DOCK2 + ELMO1, PTK2B and PTK2 by phosphorylation.
LYN group is linked to PIK3CG/PIK3R5/PIK3R6 (relation type not given).
SHC1 group binds GRB2.
GRB2 binds SOS2/SOS1.
SOS2/SOS1 indirectly activates HRAS/KRAS/NRAS.
PIK3CG/PIK3R5/PIK3R6 is linked to Phosphatidylinositol-3,4,5-trisphosphate (relation type not given).
PIK3CG/PIK3R5/PIK3R6 is linked to ITK, PTK2, HRAS/KRAS/NRAS and PRKCZ (relation type not given).
The complex of DOCK2 + ELMO1 activates RAC1/RAC2/RAC3.
PTK2B binds PXN and CRKL/CRK.
129147180 [GNAQ] is linked to PLCB1 group (relation type not given).
GRK1 group (GRK1, GRK7, GRK3, GRK2, GRK6, GRK5, GRK4) phosphorylates CXCR3 group.
TIAM1 activates RAC1/RAC2/RAC3.
ARRB1/ARRB2 binds CXCR3 group.
Diacylglycerol indirectly activates RASGRP2.
RASGRP2 activates RAP1A/RAP1B.
RAP1A/RAP1B indirectly activates CDC42/103286714 [CDC42]/103289160 [CDC42].
Calcium cation indirectly activates RASGRP2.
Calcium cation activates PRKCB/PRKCD.

[Genes]
GRK1 (103288209): rhodopsin kinase GRK1 [K00909; EC 2.7.11.14]
GRK7 (103296009): rhodopsin kinase GRK7 isoform X1 [K00909; EC 2.7.11.14]
GRK3 (103286887): beta-adrenergic receptor kinase 2 isoform X1 [K00910; EC 2.7.11.15]
GRK2 (103290933): beta-adrenergic receptor kinase 1 [K00910; EC 2.7.11.15]
PIK3CA (103286747): phosphatidylinositol 4,5-bisphosphate 3-kinase catalytic subunit alpha isoform [K00922; EC 2.7.1.153]
PIK3CD (103295411): phosphatidylinositol 4,5-bisphosphate 3-kinase catalytic subunit delta isoform isoform X1 [K00922; EC 2.7.1.153]
PIK3CB (103296140): phosphatidylinositol 4,5-bisphosphate 3-kinase catalytic subunit beta isoform isoform X1 [K00922; EC 2.7.1.153]
PLCG1 (103303954): 1-phosphatidylinositol 4,5-bisphosphate phosphodiesterase gamma-1 [K01116; EC 3.1.4.11]
BAD (103302047): bcl2-associated agonist of cell death [K02158]
NFKB1 (103299786): nuclear factor NF-kappa-B p105 subunit [K02580]
NFKBIB (103284340): NF-kappa-B inhibitor beta isoform X2 [K02581]
PIK3R3 (103294784): phosphatidylinositol 3-kinase regulatory subunit gamma [K02649]
PIK3R2 (103299551): phosphatidylinositol 3-kinase regulatory subunit beta [K02649]
PIK3R1 (103305161): phosphatidylinositol 3-kinase regulatory subunit alpha isoform X1 [K02649]
HRAS (103302548): GTPase HRas isoform X1 [K02833]
GSK3B (103290720): glycogen synthase kinase-3 beta isoform X3 [K03083; EC 2.7.11.26]
SOS2 (103283761): son of sevenless homolog 2 isoform X1 [K03099]
SOS1 (103305666): son of sevenless homolog 1 [K03099]
103289406: LOW QUALITY PROTEIN: C-X-C chemokine receptor type 2 [K04175]
CCR1 (103297534): C-C chemokine receptor type 1 [K04176]
CCR2 (103297516): C-C chemokine receptor type 2 [K04177]
103297525: C-C chemokine receptor type 3 [K04178]
CCR4 (103297277): C-C chemokine receptor type 4 [K04179]
103297508: C-C chemokine receptor type 5 [K04180]
CCR6 (103299836): C-C chemokine receptor type 6 [K04181]
CCR7 (103289070): C-C chemokine receptor type 7 [K04182]
CCR8 (103298052): C-C chemokine receptor type 8 [K04183]
CCR9 (103297578): C-C chemokine receptor type 9 [K04184]
CCR10 (103293081): C-C chemokine receptor type 10 [K04185]
CXCR3 (103300711): C-X-C chemokine receptor type 3 [K04188]
CXCR4 (103287770): C-X-C chemokine receptor type 4 [K04189]
CXCR5 (103293728): C-X-C chemokine receptor type 5 isoform X2 [K04190]
CXCR6 (103297556): C-X-C chemokine receptor type 6 [K04191]
CX3CR1 (103300253): CX3C chemokine receptor 1 [K04192]
XCR1 (103297544): chemokine XC receptor 1 [K04193]
PARD3 (103299446): partitioning defective 3 homolog isoform X16 [K04237]
PRKACB (103284158): cAMP-dependent protein kinase catalytic subunit beta [K04345; EC 2.7.11.11]
PRKACA (103300989): cAMP-dependent protein kinase catalytic subunit alpha isoform X2 [K04345; EC 2.7.11.11]
GNG12 (103284108): guanine nucleotide-binding protein G(I)/G(S)/G(O) subunit gamma-12 [K04347]
GNG14 (103301022): putative guanine nucleotide-binding protein G(I)/G(S)/G(O) subunit gamma-14 [K04347]
RAP1A (103291183): ras-related protein Rap-1A isoform X1 [K04353]
GRB2 (103298291): growth factor receptor-bound protein 2 isoform X1 [K04364]
BRAF (103294085): serine/threonine-protein kinase B-raf isoform X2 [K04365; EC 2.7.11.1]
RAF1 (103295757): RAF proto-oncogene serine/threonine-protein kinase isoform X1 [K04366; EC 2.7.11.1]
MAP2K1 (103283794): dual specificity mitogen-activated protein kinase kinase 1 isoform X2 [K04368; EC 2.7.12.2]
MAPK1 (103287001): mitogen-activated protein kinase 1 isoform X1 [K04371; EC 2.7.11.24]
MAPK3 (103296283): mitogen-activated protein kinase 3 [K04371; EC 2.7.11.24]
RAC1 (103299146): ras-related C3 botulinum toxin substrate 1 isoform X1 [K04392]
103286714: cell division control protein 42 homolog [K04393]
103289160: LOW QUALITY PROTEIN: cell division control protein 42 homolog [K04393]
CDC42 (103291971): cell division control protein 42 homolog isoform X1 [K04393]
PAK1 (103293618): serine/threonine-protein kinase PAK 1 [K04409; EC 2.7.11.1]
CRKL (103286991): crk-like protein [K04438]
CRK (103291758): adapter molecule crk isoform X1 [K04438]
ARRB1 (103293603): beta-arrestin-1 [K04439]
ARRB2 (103299847): beta-arrestin-2 [K04439]
JAK2 (103289149): tyrosine-protein kinase JAK2 isoform X2 [K04447; EC 2.7.10.2]
AKT2 (103284312): RAC-beta serine/threonine-protein kinase isoform X2 [K04456; EC 2.7.11.1]
AKT3 (103293483): RAC-gamma serine/threonine-protein kinase [K04456; EC 2.7.11.1]
AKT1 (103301793): RAC-alpha serine/threonine-protein kinase isoform X1 [K04456; EC 2.7.11.1]
CHUK (103288473): inhibitor of nuclear factor kappa-B kinase subunit alpha isoform X1 [K04467; EC 2.7.11.10]
103295254: transforming protein RhoA-like [K04513]
RHOA (103298865): transforming protein RhoA [K04513]
ROCK1 (103303158): rho-associated protein kinase 1 [K04514; EC 2.7.11.39]
GNB1 (103295279): guanine nucleotide-binding protein G(I)/G(S)/G(T) subunit beta-1 isoform X3 [K04536]
GNB2 (103285992): guanine nucleotide-binding protein G(I)/G(S)/G(T) subunit beta-2 [K04537]
GNB4 (103286752): guanine nucleotide-binding protein subunit beta-4 isoform X1 [K04538]
GNB5 (103287561): guanine nucleotide-binding protein subunit beta-5 [K04539]
GNG3 (103303734): guanine nucleotide-binding protein G(I)/G(S)/G(O) subunit gamma-3 isoform X1 [K04540]
GNG4 (103293513): guanine nucleotide-binding protein G(I)/G(S)/G(O) subunit gamma-4 [K04541]
GNG5 (103284162): guanine nucleotide-binding protein G(I)/G(S)/G(O) subunit gamma-5 [K04542]
103286474: guanine nucleotide-binding protein G(I)/G(S)/G(O) subunit gamma-5-like [K04542]
103292609: guanine nucleotide-binding protein G(I)/G(S)/G(O) subunit gamma-5-like [K04542]
103297851: guanine nucleotide-binding protein G(I)/G(S)/G(O) subunit gamma-5-like [K04542]
103299657: guanine nucleotide-binding protein G(I)/G(S)/G(O) subunit gamma-5-like [K04542]
129150929: guanine nucleotide-binding protein G(I)/G(S)/G(O) subunit gamma-5-like [K04542]
GNG7 (103294263): guanine nucleotide-binding protein G(I)/G(S)/G(O) subunit gamma-7 [K04543]
GNG8 (114227350): guanine nucleotide-binding protein G(I)/G(S)/G(O) subunit gamma-8 [K04544]
GNG10 (103286557): guanine nucleotide-binding protein G(I)/G(S)/G(O) subunit gamma-10 [K04545]
103292756: guanine nucleotide-binding protein G(I)/G(S)/G(O) subunit gamma-11 [K04546]
GNG13 (103300750): guanine nucleotide-binding protein G(I)/G(S)/G(O) subunit gamma-13 [K04547]
114234933: guanine nucleotide-binding protein G(T) subunit gamma-T1-like [K04548]
GNGT2 (103297082): guanine nucleotide-binding protein G(I)/G(S)/G(O) subunit gamma-T2 [K04549]
GNAI3 (103291154): guanine nucleotide-binding protein G(i) subunit alpha-3 [K04630]
GNAI1 (103293295): guanine nucleotide-binding protein G(i) subunit alpha-1 isoform X1 [K04630]
GNAI2 (103298642): guanine nucleotide-binding protein G(i) subunit alpha-2 [K04630]
129147180: guanine nucleotide-binding protein G(q) subunit alpha [K04634]
STAT3 (103293093): signal transducer and activator of transcription 3 isoform X1 [K04692]
NFKBIA (103301979): NF-kappa-B inhibitor alpha [K04734]
RELA (103291087): transcription factor p65 isoform X1 [K04735]
103289325: C-X-C chemokine receptor type 2 isoform X1 [K05050]
103287942: platelet factor 4-like [K05407]
103297028: C-C motif chemokine 3-like [K05408]
103297150: C-C motif chemokine 3-like [K05408]
CXCL9 (103293900): C-X-C motif chemokine 9 [K05416]
103288017: growth-regulated protein homolog gamma-like [K05505]
103288018: growth-regulated protein homolog gamma-like [K05505]
129151883: growth-regulated protein homolog gamma-like isoform X1 [K05505]
CXCL6 (114232258): C-X-C motif chemokine 6 [K05506]
103296571: lymphotactin [K05507]
CX3CL1 (129147757): fractalkine [K05508]
114229605: C-C motif chemokine 15-like [K05511]
129147400: C-C motif chemokine 15-like isoform X1 [K05511]
CCL19 (103286618): C-C motif chemokine 19 [K05512]
CCL28 (103295247): C-C motif chemokine 28 [K05513]
CCL1 (103297163): C-C motif chemokine 1 [K05514]
SRC (103293309): proto-oncogene tyrosine-protein kinase Src [K05704; EC 2.7.10.2]
PTK2 (103299759): focal adhesion kinase 1 isoform X3 [K05725; EC 2.7.10.2]
BCAR1 (103284373): breast cancer anti-estrogen resistance protein 1 isoform X1 [K05726]
VAV3 (103291132): guanine nucleotide exchange factor VAV3 [K05730]
VAV2 (103296145): guanine nucleotide exchange factor VAV2 isoform X1 [K05730]
VAV1 (103303157): proto-oncogene vav isoform X1 [K05730]
TIAM1 (103289940): rho guanine nucleotide exchange factor TIAM1 [K05731]
WAS (103301284): actin nucleation-promoting factor WAS [K05747]
PXN (103287102): paxillin isoform X1 [K05760]
LYN (103287627): tyrosine-protein kinase Lyn isoform X1 [K05854; EC 2.7.10.2]
PLCB1 (103285666): 1-phosphatidylinositol 4,5-bisphosphate phosphodiesterase beta-1 [K05858; EC 3.1.4.11]
PLCB4 (103285667): 1-phosphatidylinositol 4,5-bisphosphate phosphodiesterase beta-4 [K05858; EC 3.1.4.11]
PLCB2 (103287505): LOW QUALITY PROTEIN: 1-phosphatidylinositol 4,5-bisphosphate phosphodiesterase beta-2 [K05858; EC 3.1.4.11]
PLCB3 (103302044): 1-phosphatidylinositol 4,5-bisphosphate phosphodiesterase beta-3 [K05858; EC 3.1.4.11]
PLCG2 (103284403): 1-phosphatidylinositol 4,5-bisphosphate phosphodiesterase gamma-2 [K05859; EC 3.1.4.11]
PTK2B (103294332): protein-tyrosine kinase 2-beta isoform X1 [K05871; EC 2.7.10.2]
PRKCD (103290422): protein kinase C delta type [K06068; EC 2.7.11.13]
SHC1 (103298913): SHC-transforming protein 1 isoform X1 [K06279]
IKBKB (103288179): inhibitor of nuclear factor kappa-B kinase subunit beta [K07209; EC 2.7.11.10]
IKBKG (103302255): NF-kappa-B essential modulator [K07210]
ITK (103291607): tyrosine-protein kinase ITK/TSK [K07363; EC 2.7.10.2]
GNB3 (103289027): guanine nucleotide-binding protein G(I)/G(S)/G(T) subunit beta-3 isoform X1 [K07825]
GNG2 (103283745): guanine nucleotide-binding protein G(I)/G(S)/G(O) subunit gamma-2 [K07826]
KRAS (103285154): GTPase KRas isoform X1 [K07827]
NRAS (103291212): GTPase NRas [K07828]
RAP1B (103292519): ras-related protein Rap-1b [K07836]
RAC2 (103288892): ras-related C3 botulinum toxin substrate 2 [K07860]
RAC3 (103298339): ras-related C3 botulinum toxin substrate 3 [K07861]
NCF1 (103286263): neutrophil cytosol factor 1 [K08011]
ADCY1 (103303616): adenylate cyclase type 1 [K08041; EC 4.6.1.1]
ADCY2 (103305103): adenylate cyclase type 2 [K08042; EC 4.6.1.1]
ADCY3 (103305553): adenylate cyclase type 3 [K08043; EC 4.6.1.1]
ADCY4 (103301470): adenylate cyclase type 4 [K08044; EC 4.6.1.1]
ADCY5 (103298761): adenylate cyclase type 5 [K08045; EC 4.6.1.1]
ADCY6 (103285248): adenylate cyclase type 6 isoform X1 [K08046; EC 4.6.1.1]
ADCY7 (103295862): adenylate cyclase type 7 [K08047; EC 4.6.1.1]
ADCY8 (103302409): adenylate cyclase type 8 [K08048; EC 4.6.1.1]
ADCY9 (103286155): adenylate cyclase type 9 isoform X1 [K08049; EC 4.6.1.1]
GRK6 (103287374): G protein-coupled receptor kinase 6 isoform X1 [K08291; EC 2.7.11.16]
GRK5 (103288601): G protein-coupled receptor kinase 5 isoform X1 [K08291; EC 2.7.11.16]
GRK4 (103294565): G protein-coupled receptor kinase 4 isoform X1 [K08291; EC 2.7.11.16]
GSK3A (103303211): glycogen synthase kinase-3 alpha [K08822; EC 2.7.11.26]
FGR (103292055): tyrosine-protein kinase Fgr [K08891; EC 2.7.10.2]
HCK (103285800): tyrosine-protein kinase HCK isoform X1 [K08893; EC 2.7.10.2]
FOXO3 (103299785): forkhead box protein O3 isoform X1 [K09408]
129151884: platelet basic protein-like [K10029]
129150475: interleukin-8-like [K10030]
CXCL8 (129150773): interleukin-8 [K10030]
CXCL12 (103292845): stromal cell-derived factor 1 isoform X1 [K10031]
CXCL13 (103287920): C-X-C motif chemokine 13 [K10032]
CXCL14 (103286535): C-X-C motif chemokine 14 [K10033]
CXCL16 (103299849): C-X-C motif chemokine 16 isoform X1 [K10035]
JAK3 (103299558): tyrosine-protein kinase JAK3 [K11218; EC 2.7.10.2]
STAT1 (103290572): signal transducer and activator of transcription 1-alpha/beta isoform X1 [K11220]
STAT2 (103292429): signal transducer and activator of transcription 2 [K11221]
STAT5B (103293235): signal transducer and activator of transcription 5B isoform X1 [K11224]
RASGRP2 (103302054): RAS guanyl-releasing protein 2 [K12361]
PREX1 (103302159): phosphatidylinositol-3,4,5-trisphosphate-dependent Rac exchanger 1 protein [K12365]
ELMO1 (103291245): engulfment and cell motility protein 1 isoform X1 [K12366]
DOCK2 (103291565): dedicator of cytokinesis protein 2 [K12367]
CCL5 (103297029): C-C motif chemokine 5 [K12499]
CXCL10 (103304839): C-X-C motif chemokine 10 [K12671]
CXCL11 (103287931): C-X-C motif chemokine 11 isoform X1 [K12672]
103293207: C-C motif chemokine 4-like [K12964]
103297026: C-C motif chemokine 4 [K12964]
CCL25 (103295118): C-C motif chemokine 25 isoform X1 [K13072]
103291683: C-C motif chemokine 2 [K14624]
CCL20 (103289250): C-C motif chemokine 20 isoform X1 [K14625]
CCL21 (103286617): C-C motif chemokine 21 [K16062]
103291813: C-C motif chemokine 13-like [K16595]
103291686: C-C motif chemokine 8 [K16596]
103291685: eotaxin-like [K16597]
CCL27 (103286620): C-C motif chemokine 27 isoform X1 [K16598]
114231698: uncharacterized protein LOC114231698 isoform X3 [K16598]
ROCK2 (103305588): rho-associated protein kinase 2 [K17388; EC 2.7.11.39]
SHC2 (103294446): SHC-transforming protein 2 isoform X1 [K17447]
SHC3 (103297925): SHC-transforming protein 3 [K17448]
SHC4 (103287410): SHC-transforming protein 4 [K17449]
PRKCZ (103295368): protein kinase C zeta type isoform X1 [K18952; EC 2.7.11.13]
PRKCB (103296210): protein kinase C beta type isoform X1 [K19662; EC 2.7.11.13]
CCL17 (103295879): C-C motif chemokine 17 isoform X1 [K21083]
CCL16 (103297151): C-C motif chemokine 16 [K21093]
CCL22 (103295881): C-C motif chemokine 22 [K21095]
103286030: C-C motif chemokine 26 [K21096]
PIK3CG (103293615): phosphatidylinositol 4,5-bisphosphate 3-kinase catalytic subunit gamma isoform [K21289; EC 2.7.1.153]
PIK3R5 (103296863): phosphoinositide 3-kinase regulatory subunit 5 [K21290]
PIK3R6 (103296965): phosphoinositide 3-kinase regulatory subunit 6 [K21290]
